A0A8I5ZYU9
Organism: Rattus norvegicus (translated from human by orthology)
Identifier: A0A8I5ZYU9

Regulation collected from pathway and interaction resources:
- A0A0G2JSI8 regulates transcription of A0A8I5ZYU9 [HTRIdb; PMID 20610535]
- Foxp3 regulates transcription of A0A8I5ZYU9 [HTRIdb; PMID 20554955]
- Myc (Myc proto-oncogene protein) regulates transcription of A0A8I5ZYU9 [HTRIdb; PMID 18414489]
- Transcription factors without a cited paper, each regulates transcription of A0A8I5ZYU9: E2f4 [ENCODE-proximal, PAZAR, RegNetwork, TRED, DoRothEA confidence A]
- Binding partners, no direction known: App [HINT, InnateDB; PMID 21244100, 21832049]; Ccdc184 [HuRI, IntAct; PMID 25416956, 32296183]; Lzts2 [HuRI, IntAct; PMID 21516116, 32296183]; Trim23 [HuRI, InnateDB, IntAct; PMID 25416956, 31515488, 32296183]; Trim27 [HuRI, IntAct; PMID 25416956, 31515488, 32296183]; Ttc19 [HINT, HuRI, IntAct; PMID 33961781, 32296183]